One subsystem of Path2Models BMID000000141184, a genome-scale metabolic model of Hyphomicrobium sp. (strain MC1): 3 reactions and 2 genes.
The model assigns no subsystems; reactions are grouped by the KEGG pathway of their KEGG reaction, so a group may be only a fragment of its pathway. Arrows are two-way because the pipeline did not curate directions.

- 3-methyl-2-oxobutanoate + L-glutamate <-> L-valine zwitterion + 2-oxoglutarate in the intracellular. L-Valine:2-oxoglutarate aminotransferase (EC 2.6.1.42, 2.6.1.6), encoded by HYPMC_0944 or MetaCyc_GJ7O_945_MONOMER.
- 2-oxoglutarate + L-isoleucine zwitterion <-> (S)-3-methyl-2-oxovalerate + L-glutamate in the intracellular. L-Isoleucine:2-oxoglutarate aminotransferase (EC 2.6.1.42, 2.6.1.67), encoded by HYPMC_0944 or MetaCyc_GJ7O_945_MONOMER.
- 4-methyl-2-oxopentanoate + L-glutamate <-> L-leucine zwitterion + 2-oxoglutarate in the intracellular. L-Leucine:2-oxoglutarate aminotransferase (EC 2.6.1.42, 2.6.1.6, 2.6.1.67), encoded by HYPMC_0944 or MetaCyc_GJ7O_945_MONOMER.

Genes: HYPMC_0944, MetaCyc_GJ7O_945_MONOMER

Subsystem: Glucosinolate biosynthesis